Organism: Digitaria exilis
Source: MapMan bin assignment (PLAZA 5.0)

Genes assigned to this bin (5):
Dexi6B01G0016730, Dexi4A01G0007710, Dexi4B01G0008030, Dexi6A01G0018100, Dexi6B01G0015120

MapMan bin: Enzyme classification > EC_3 hydrolases > EC_3.5 hydrolase acting on carbon-nitrogen bond, other than peptide bond
Identifier: 50.3.5
Parent bin: Enzyme classification > EC_3 hydrolases
